# Nitrotoluene degradation - Pseudochrobactrum sp. XF203
KEGG pathway psxf00633
Organism: Pseudochrobactrum sp. XF203 (Prokaryotes > Bacteria > Alphaproteobacteria > Pseudochrobactrum)
Projected from a reference pathway through KEGG orthologs, so not all of it need apply to this organism.
Class: Metabolism > Xenobiotics biodegradation and metabolism

Reactions:
  Trinitrotoluene => 4-Hydroxylamino-2,6-dinitrotoluene. Trinitrotoluene + 2 NADPH + 2 H+ <=> 4-Hydroxylamino-2,6-dinitrotoluene + 2 NADP+ + H2O (R08014, EC 1.-.-.-). Catalysed by N-ethylmaleimide reductase: LDL70_05935.
  Trinitrotoluene => 4-Hydroxylamino-2,6-dinitrotoluene. Trinitrotoluene + 2 NADH + 2 H+ <=> 4-Hydroxylamino-2,6-dinitrotoluene + 2 NAD+ + H2O (R08017, EC 1.-.-.-). Catalysed by N-ethylmaleimide reductase: LDL70_05935.
  Trinitrotoluene => 2-Hydroxylamino-4,6-dinitrotoluene. Trinitrotoluene + 2 NADH + 2 H+ <=> 2-Hydroxylamino-4,6-dinitrotoluene + 2 NAD+ + H2O (R08042, EC 1.-.-.-). Catalysed by N-ethylmaleimide reductase: LDL70_05935.
